Pathway: Butanoate metabolism - Acidothermus cellulolyticus
KEGG pathway ace00650
Organism: Acidothermus cellulolyticus (Prokaryotes > Bacteria > Actinomycetota > Acidothermus)
Genes are placed on KEGG's reference pathway by orthology. The organism may not use every step.
Class: Metabolism > Carbohydrate metabolism

## GABA (gamma-Aminobutyrate) shunt (module M00027, partly present)
1. L-Glutamate => 4-Aminobutanoate. Reaction R00261. No gene is listed for this step.
2. 4-Aminobutanoate <=> Succinate semialdehyde. 4-Aminobutanoate + 2-Oxoglutarate <=> Succinate semialdehyde + L-Glutamate (R01648, EC 2.6.1.19). Catalysed by 4-aminobutyrate aminotransferase / (S)-3-amino-2-methylpropionate transaminase / 5-aminovalerate transaminase: Acel_1093.
3. Succinate semialdehyde => Succinate. Succinate semialdehyde + NAD+ + H2O <=> Succinate + NADH + H+ (R00713, EC 1.2.1.16). Catalysed by succinate-semialdehyde dehydrogenase / glutarate-semialdehyde dehydrogenase: Acel_1956. Alternatively: Succinate semialdehyde + NADP+ + H2O <=> Succinate + NADPH + H+ (R00714, EC 1.2.1.16, 1.2.1.79). Catalysed by succinate-semialdehyde dehydrogenase / glutarate-semialdehyde dehydrogenase: Acel_1956.

## Further reactions
- Acetyl-CoA <=> Acetoacetyl-CoA. 2 Acetyl-CoA <=> CoA + Acetoacetyl-CoA (R00238, EC 2.3.1.9). Catalysed by acetyl-CoA C-acetyltransferase: Acel_0672.
- (S)-3-Hydroxy-3-methylglutaryl-CoA => Acetoacetate + Acetyl-CoA. (S)-3-Hydroxy-3-methylglutaryl-CoA <=> Acetyl-CoA + Acetoacetate (R01360, EC 4.1.3.4). Catalysed by hydroxymethylglutaryl-CoA lyase: Acel_0401.
- Acetoacetate => Acetoacetyl-CoA. ATP + Acetoacetate + CoA <=> AMP + Diphosphate + Acetoacetyl-CoA (R01357, EC 6.2.1.16). Catalysed by acetoacetyl-CoA synthetase: Acel_1714.
- Succinate <=> Fumarate. Quinone + Succinate <=> Hydroquinone + Fumarate (R02164, EC 1.3.5.1). Catalysed by succinate dehydrogenase flavoprotein subunit: Acel_1865; succinate dehydrogenase iron-sulfur subunit: Acel_1864.
- Pyruvate => (S)-2-Acetolactate. (S)-2-Acetolactate + CO2 <=> 2 Pyruvate (R00226, EC 2.2.1.6). Catalysed by acetolactate synthase I/II/III large subunit: Acel_0706; acetolactate synthase I/III small subunit: Acel_0707.
- Pyruvate => Acetyl-CoA. 2 Reduced ferredoxin + Acetyl-CoA + CO2 + 2 H+ <=> 2 Oxidized ferredoxin + Pyruvate + CoA (R01196, EC 1.2.7.1, 1.2.7.11). Catalysed by pyruvate ferredoxin oxidoreductase alpha subunit: Acel_0701; pyruvate ferredoxin oxidoreductase beta subunit: Acel_0702; pyruvate ferredoxin oxidoreductase gamma subunit: Acel_0700; 2-oxoglutarate/2-oxoacid ferredoxin oxidoreductase subunit alpha: Acel_0284; 2-oxoglutarate/2-oxoacid ferredoxin oxidoreductase subunit beta: Acel_0283.
- (S)-3-Hydroxybutanoyl-CoA <=> Acetoacetyl-CoA. (S)-3-Hydroxybutanoyl-CoA + NADP+ <=> Acetoacetyl-CoA + NADPH + H+ (R01976, EC 1.1.1.157). Catalysed by 3-hydroxybutyryl-CoA dehydrogenase: Acel_0147, Acel_0658.
- Maleic acid <=> Fumarate (R01087, EC 5.2.1.1). Catalysed by maleate isomerase: Acel_1639.
- 2-Hydroxyglutarate <=> 2-Hydroxyglutaryl-CoA. Acetyl-CoA + 2-Hydroxyglutarate <=> Acetate + 2-Hydroxyglutaryl-CoA (R04000, EC 2.8.3.12). Catalysed by glutaconate CoA-transferase, subunit A: Acel_1644; glutaconate CoA-transferase, subunit B: Acel_1643.
